One subsystem of EMBL GEMs Alicyclobacillus contaminans DSM 17975, a genome-scale metabolic model of Alicyclobacillus contaminans DSM 17975: 20 reactions and 26 genes.
The model file names no subsystems; reactions are grouped by the subsystem or pathway that their identifiers have in BiGG, VMH, KEGG or MetaCyc, so a group may be only a fragment of its pathway.

- D-Erythrose 4-phosphate + H2O + Phosphoenolpyruvate → 2-Dehydro-3-deoxy-D-arabino-heptonate 7-phosphate + Phosphate in the cytosol. 3-deoxy-D-arabino-heptulosonate 7-phosphate synthetase (EC 2.5.1.54), encoded by WP_026975703.1 or WP_084171095.1.
- 2-Dehydro-3-deoxy-D-arabino-heptonate 7-phosphate → 3-Dehydroquinate + Phosphate in the cytosol. 3-dehydroquinate synthase (EC 4.2.3.4), encoded by WP_026975698.1 or WP_051321799.1.
- 3-Dehydroquinate → 3-Dehydroshikimate + H2O in the cytosol. 3-dehydroquinate dehydratase, irreversible (EC 4.2.1.10), encoded by WP_026975443.1 or WP_051321801.1.
- 3-Dehydroshikimate + H+ + NADPH ⇌ NADP+ + Shikimate in the cytosol. Shikimate dehydrogenase (EC 1.1.1.282), encoded by WP_026974909.1.
- ATP + Shikimate → ADP + H+ + Shikimate 5-phosphate in the cytosol. Shikimate kinase (EC 2.7.1.71), encoded by WP_051321799.1.
- Phosphoenolpyruvate + Shikimate 5-phosphate ⇌ 5-O-(1-Carboxyvinyl)-3-phosphoshikimate + Phosphate in the cytosol. 3-phosphoshikimate 1-carboxyvinyltransferase (EC 2.5.1.19), encoded by WP_051322322.1 or WP_084171721.1.
- 5-O-(1-Carboxyvinyl)-3-phosphoshikimate → Chorismate + Phosphate in the cytosol. Chorismate synthase (EC 4.2.3.5), encoded by WP_026975697.1.
- Chorismate + L-Glutamine → Anthranilate + L-Glutamate + H+ + Pyruvate in the cytosol. Anthranilate synthase (EC 4.1.3.27), encoded by WP_026973650.1 or (WP_026975243.1 and WP_026975244.1).
- Anthranilate + 5-Phospho-alpha-D-ribose 1-diphosphate → Diphosphate + N-(5-Phospho-D-ribosyl)anthranilate in the cytosol. Anthranilate phosphoribosyltransferase (EC 2.4.2.18), encoded by WP_026975700.1.
- N-(5-Phospho-D-ribosyl)anthranilate → 1-(2-Carboxyphenylamino)-1-deoxy-D-ribulose 5-phosphate in the cytosol. Phosphoribosylanthranilate isomerase (irreversible) (EC 5.3.1.24), encoded by WP_026975701.1.
- 1-(2-Carboxyphenylamino)-1-deoxy-D-ribulose 5-phosphate + H+ → C'-(3-Indolyl)-glycerol 3-phosphate + CO2 + H2O in the cytosol. Indole-3-glycerol-phosphate synthase (EC 4.1.1.48), encoded by WP_084171719.1.
- C'-(3-Indolyl)-glycerol 3-phosphate + L-Serine → Glyceraldehyde 3-phosphate + H2O + L-Tryptophan in the cytosol. Tryptophan synthase (indoleglycerol phosphate) (EC 4.2.1.20), encoded by WP_051322321.1 and WP_084171725.1.
- C'-(3-Indolyl)-glycerol 3-phosphate → Glyceraldehyde 3-phosphate + Indole in the cytosol. Tryptophan synthase (indoleglycerol phosphate) (EC 4.2.1.20), encoded by WP_051322321.1.
- Indole + L-Serine → H2O + L-Tryptophan in the cytosol. Tryptophan synthase (indole) (EC 4.2.1.20), encoded by WP_084171725.1.
- 2-Oxoglutarate + L-Phenylalanine ⇌ L-Glutamate + Phenylpyruvate in the cytosol. Phenylalanine transaminase (EC 2.6.1.9), encoded by WP_026974359.1 or WP_026975467.1 or WP_026975588.1 or WP_051321872.1 or WP_084171757.1.
- 2-Oxoglutarate + L-Tyrosine ⇌ 3-(4-Hydroxyphenyl)pyruvate + L-Glutamate in the cytosol. Tyrosine transaminase (EC 2.6.1.1, 2.6.1.5, 2.6.1.57), encoded by WP_026974359.1 or WP_026975467.1 or WP_026975588.1 or WP_051321872.1 or WP_084171757.1.
- 3-(4-Hydroxyphenyl)pyruvate + CoA + Ferredoxin (oxidized form 4:2) ⇌ CO2 + H+ + 4 Hydroxyphenylacetyl CoA C29H42N7O18P3S + Ferredoxin (reduced form 4:2) in the cytosol. Indolepyruvate ferredoxin oxidoreductase (hydroxyphenylpyvurate), no gene assigned.
- Chorismate → Prephenate in the cytosol. Chorismate mutase (EC 5.4.99.5), encoded by WP_026975582.1 or WP_026975699.1 or WP_026975703.1.
- NAD+ + Prephenate → 3-(4-Hydroxyphenyl)pyruvate + CO2 + NADH in the cytosol. Prephenate dehydrogenase (EC 1.3.1.12), encoded by WP_051322322.1.
- H+ + Prephenate → CO2 + H2O + Phenylpyruvate in the cytosol. Prephenate dehydratase (EC 4.2.1.91), encoded by WP_026975385.1.

Subsystem: Tyrosine, Tryptophan, and Phenylalanine Metabolism